adenine and adenosine salvage VI

Organism: Prunus persica
Source: PpersicaCyc enzyme list, placed on PMN pathways by enzyme name (computationally predicted pathway/genome database)

Reactions in order:
1. adenosine + ATP => H+ + AMP + ADP (EC 2.7.1.20; ADENOSINE-KINASE-RXN)
   enzyme: adenosine kinase, encoded by Prupe.2G328500, Prupe.6G235100, Prupe.2G211700

Genes (3): Prupe.2G328500, Prupe.6G235100, Prupe.2G211700

Identifier: PWY-6619
Pathway class: Adenine and Adenosine Salvage
Evidence in the reference record: computational

Summary (from the reference record of this pathway):
Adenosine nucleotides can be synthesized de novo. In that route AMP (AMP) is synthesized via inosine-5'-phosphate (IMP) and adenylo-succinate, which is converted to AMP by the action of adenylosuccinate lyase (see adenosine nucleotides de novo biosynthesis). Note that the free base adenine or the ribonucleoside adenosine are not produced via the de novo pathway. Many organisms can also recycle adenosine nucleotides by a combination of degradation and salvage pathways. The degradation pathways are responsible for the conversion of the nucleotides to the nucleoside (adenosine) and free base form (adenine), and further degradation to compounds that can be catabolized to basic building blocks (for example, see adenosine nucleotides degradation II). However, both adenosine and adenine can be salvaged by certain enzymes, and be converted back to nucleotide form. The enzyme adenosine kinase (EC 2.7.1.20) can phosphorylate adenosine directly to the mono-nucleotide AMP. The enzyme has been described in bacteria, yeast, plants and animals [PMID 5092557, 8577746, 11115893, 16511094, 17869216, 19329636]. Other routes from adenosine to AMP involve two steps, and are described in adenine and adenosine salvage I and adenine and adenosine salvage II. Either of these routes enables the organism to salvage the degradation products of adenosine nucleotides, and recycle them back to nucleotide form.
